A KEGG organism pathway
Organism: Nitrospira sp. KM1 (Prokaryotes > Bacteria > Nitrospirota > Nitrospira)
Projected from a reference pathway through KEGG orthologs, so not all of it need apply to this organism.
Only part of this genome's gene assignments is listed here.

## Reactions
* L-Asparagine => L-Aspartate. L-Asparagine + H2O <=> L-Aspartate + Ammonia (R00485, EC 3.5.1.1). Catalysed by L-asparaginase / beta-aspartyl-peptidase: iaaA (W02_22970).
* Dhurrin => (S)-4-Hydroxymandelonitrile. Dhurrin + H2O <=> (S)-4-Hydroxymandelonitrile + beta-D-Glucose (R10035, EC 3.2.1.21). Catalysed by beta-glucosidase: bgl (W02_16760).
* Glycine <=> L-Serine. 5,10-Methylenetetrahydrofolate + Glycine + H2O <=> Tetrahydrofolate + L-Serine (R00945, EC 2.1.2.1). Catalysed by glycine hydroxymethyltransferase: glyA (W02_24450).
* Prunasin => Mandelonitrile. Prunasin + H2O <=> Mandelonitrile + D-Glucose (R02558, EC 3.2.1.21). Catalysed by beta-glucosidase: bgl.
* Amygdalin => Prunasin. Prunasin + D-Glucose <=> Amygdalin + H2O (R02985, EC 3.2.1.21). Catalysed by beta-glucosidase: bgl.
* Lotaustralin => (2R)-2-Hydroxy-2-methylbutanenitrile. Lotaustralin + H2O <=> (2R)-2-Hydroxy-2-methylbutanenitrile + beta-D-Glucose (R10039, EC 3.2.1.21). Catalysed by beta-glucosidase: bgl.
* Linamarin => Acetone cyanohydrin. Linamarin + H2O <=> Acetone cyanohydrin + beta-D-Glucose (R10040, EC 3.2.1.21). Catalysed by beta-glucosidase: bgl.

The pathway described above: Cyanoamino acid metabolism - Nitrospira sp. KM1
KEGG pathway nif00460
Class: Metabolism > Metabolism of other amino acids
